Organism: Cognatiyoonia sediminum. Proteins placed by automatic annotation (unreviewed entries).

Member: apolipoprotein N-acyltransferase (EC 2.3.1.269). Genes: lnt (SAMN05444003_1698, A0A1M5PKR4)
  N-terminal S-1,2-diacyl-sn-glyceryl-L-cysteinyl-[lipoprotein] + a glycerophospholipid = N-acyl-S-1,2-diacyl-sn-glyceryl-L-cysteinyl-[lipoprotein] + a 2-acyl-sn-glycero-3-phospholipid + H(+) [RHEA:48228]

Pathway: lipoprotein biosynthesis (N-acyl transfer) (protein modification) in Cognatiyoonia sediminum.
